Amino acid metabolism > glutamate group amino acid biosynthesis > histidine > histidinol-phosphate phosphatase
Cucumis sativus, MapMan bin assignment (MapMan store resource 536)

Identifier: 4.1.2.8
Parent bin: Amino acid metabolism > glutamate group amino acid biosynthesis > histidine

Genes assigned to this bin (1):
- csav3_2g015040
